Organism: Allium sativum
Source: MapMan bin assignment (PLAZA 5.0)

Genes assigned to this bin (15):
Asa0G01883, Asa0G01891, Asa0G05578, Asa3G01654, Asa4G03329, Asa4G03330, Asa4G04588, Asa4G06086, Asa6G03516, Asa6G03517, Asa6G04849, Asa8G01776, Asa8G01777, Asa8G01782, Asa8G01783

MapMan bin: Protein biosynthesis > translation elongation > eEF1 aminoacyl-tRNA binding factor activity > eEF1B eEF1A-GDP-recycling complex > component eEF1B-beta/-delta
Identifier: 17.5.1.2.1
Parent bin: Protein biosynthesis > translation elongation > eEF1 aminoacyl-tRNA binding factor activity > eEF1B eEF1A-GDP-recycling complex
